Exchange and demand reactions in Corynebacterium mucifaciens
Subsystem of 57171.3 (emmamglass/ProbioticsAndWomensHealth), a genome-scale metabolic model of Corynebacterium mucifaciens. It holds 49 reactions.

Boundary reactions, extracellular, both ways: Trithionate; L-Tryptophan; L-Histidine; Thiamin; Mg; Nitrate; Fe2+; Cl-; L-Tyrosine; Co2+; D-Fructose; L-Phenylalanine; Na+; L-Proline; L-Valine; Pyridoxol; Ca2+; Mn2+; Riboflavin; K+; Inosine; BIOT; L-Methionine; PAN; Deoxyuridine; Folate; Phosphate; N2; L-Leucine; Nicotinamide; H+; Nitrite; Ubiquinol-8; D-fructose-6-phosphate; H2O; L-Alanine; L-Arginine; L-Asparagine; L-Aspartate; L-Cysteine; L-Glutamine; L-Glutamate; Glycine; L-Isoleucine; L-Lysine; L-Serine; L-Threonine; D-Glucose.
Boundary reactions, cytosol, leaves the system: Biomass.